Homologous recombination - Cucumis sativus (cucumber)
KEGG pathway csv03440
Organism: Cucumis sativus (cucumber) (Eukaryotes > Plants > Eudicots > Cucumber family)
Derived from the reference map by orthology, which does not show that the pathway is active here.
Class: Genetic Information Processing > Replication and repair

Interactions and regulation (reference wiring, genes placed by orthology)
  Key: -> activation, -| inhibition, => induced expression, =| repressed expression, --- binding, -+- dissociation, ..> indirect effect, -/- lost interaction, ... state change.
  101209902 [RAD50] --- 101217141 [MRE11]
  101209902 [RAD50] is linked to 101205356 [NBN] (relation type not given)
  101217839 [BRIP1]/101218075 [BRIP1] --- 101210305 [TOPBP1] group (101210305 [TOPBP1], 101212525 [TOPBP1], 101219784 [TOPBP1], 116403909 [TOPBP1], 116405487 [TOPBP1], 116406271 [TOPBP1])
  101206375 [BABAM] --- 101214619 [BRE]; 101217628 [BRCC3]
  101215906 [BRCA2] --- 101214977 [SHFM1]/101221888 [SHFM1]

Genes
  101210420: single-stranded DNA-binding protein, mitochondrial [K03111]
  101205667: DNA repair protein recA homolog 3, mitochondrial [K03553]
  101213032: DNA repair protein recA homolog 3, mitochondrial isoform X1 [K03553]
  101216994: DNA repair protein recA homolog 1, chloroplastic isoform X1 [K03553]
  101212518: DNA polymerase I B, chloroplastic/mitochondrial [K02335; EC 2.7.7.7]
  101221994: ATP-dependent DNA helicase homolog RECG, chloroplastic isoform X1 [K03655; EC 5.6.2.4]
  101209902: DNA repair protein RAD50 isoform X1 [K10866; EC 3.6.-.-]
  101217141: double-strand break repair protein MRE11 isoform X1 [K10865]
  101205356: nijmegen breakage syndrome 1 protein isoform X2 [K10867]
  101208785: serine/threonine-protein kinase ATM isoform X1 [K04728; EC 2.7.11.1]
  101212120: protein BREAST CANCER SUSCEPTIBILITY 1 homolog [K10683]
  101222995: BRCA1-associated RING domain protein 1 isoform X1 [K10683]
  101217839: Fanconi anemia group J protein isoform X1 [K15362; EC 5.6.2.3]
  101218075: Fanconi anemia group J protein-like isoform X1 [K15362; EC 5.6.2.3]
  101210305: LOW QUALITY PROTEIN: DNA topoisomerase 2-binding protein 1-A [K10728]
  101212525: LOW QUALITY PROTEIN: DNA topoisomerase 2-binding protein 1 [K10728]
  101219784: BRCT domain-containing protein At4g02110 isoform X1 [K10728]
  116403909: uncharacterized protein LOC116403909 [K10728]
  116405487: LOW QUALITY PROTEIN: DNA topoisomerase 2-binding protein 1-like [K10728]
  116406271: LOW QUALITY PROTEIN: DNA topoisomerase 2-binding protein 1-A-like [K10728]
  101206375: BRISC and BRCA1-A complex member 1 [K20776]
  101214619: BRISC and BRCA1-A complex member 2 isoform X1 [K12173]
  101217628: lys-63-specific deubiquitinase BRCC36 isoform X1 [K11864; EC 3.4.19.-]
  101215906: protein BREAST CANCER SUSCEPTIBILITY 2 homolog B isoform X1 [K08775]
  101214977: protein DSS1 HOMOLOG ON CHROMOSOME V [K10881]
  101221888: protein DELETION OF SUV3 SUPPRESSOR 1(I) [K10881]
  101207583: replication protein A 70 kDa DNA-binding subunit A [K07466]
  101208545: replication protein A 70 kDa DNA-binding subunit B [K07466]
  101211358: replication protein A 70 kDa DNA-binding subunit A [K07466]
  101219981: replication protein A 32 kDa subunit B [K10739]
  101220176: replication protein A 32 kDa subunit A [K10739]
  101203835: replication protein A 14 kDa subunit B [K10740]
  101205315: replication protein A 14 kDa subunit B [K10740]
  101214733: DNA repair protein RAD51 homolog [K04482]
  101210549: DNA repair protein RAD51 homolog 2 [K10869]
  101216284: DNA repair protein RAD51 homolog 3 isoform X1 [K10870]
  101212497: DNA repair protein RAD51 homolog 4 isoform X1 [K10871]
  101215241: DNA repair protein XRCC2 homolog isoform X1 [K10879]
  101213389: DNA repair protein XRCC3 homolog [K10880]
  101207775: protein CHROMATIN REMODELING 35 isoform X1 [K10875; EC 5.6.2.-]
  101215377: SNF2 domain-containing protein CLASSY 1 [K10875; EC 5.6.2.-]
  101218846: protein CHROMATIN REMODELING 25 [K10875; EC 5.6.2.-]
  105435045: SNF2 domain-containing protein CLASSY 4 [K10875; EC 5.6.2.-]
  101219332: DNA polymerase delta catalytic subunit [K02327; EC 2.7.7.7]
  101221438: DNA polymerase delta small subunit [K02328]
  101202933: uncharacterized protein LOC101202933 [K03504]
  101209940: uncharacterized protein LOC101209940 [K03505]
  101209930: ATP-dependent DNA helicase Q-like 3 [K10901; EC 5.6.2.4]
  101211021: ATP-dependent DNA helicase Q-like 4A isoform X1 [K10901; EC 5.6.2.4]
  101209351: DNA topoisomerase 3-alpha isoform X1 [K03165; EC 5.6.2.1]
  101216022: DNA topoisomerase 3-beta isoform X1 [K03165; EC 5.6.2.1]
  101219408: crossover junction endonuclease MUS81 isoform X1 [K08991; EC 3.1.22.-]
  101207337: crossover junction endonuclease EME1B [K10882; EC 3.1.22.-]
